Organism: Cucumis sativus L.
Source: MapMan bin assignment (PLAZA 5.0)

Glutamyl-tRNA synthetase (1):
CsaV3_7G002150

Glutamyl-tRNA reductase (2):
CsaV3_2G030530, CsaV3_7G007370

Glutamyl-tRNA reductase regulation (2):
CsaV3_3G010780, CsaV3_3G030850

Glutamate-1-semialdehyde-2,1-aminomutase (1):
CsaV3_7G007260

MapMan bin: Coenzyme metabolism > tetrapyrrol biosynthesis > 5-aminolevulinic acid formation
Identifier: 7.12.1
Parent bin: Coenzyme metabolism > tetrapyrrol biosynthesis
Child terms with annotated genes: Coenzyme metabolism > tetrapyrrol biosynthesis > 5-aminolevulinic acid formation > glutamyl-tRNA synthetase (GluRS) (1); Coenzyme metabolism > tetrapyrrol biosynthesis > 5-aminolevulinic acid formation > glutamyl-tRNA reductase (2); Coenzyme metabolism > tetrapyrrol biosynthesis > 5-aminolevulinic acid formation > glutamyl-tRNA reductase regulation (2); Coenzyme metabolism > tetrapyrrol biosynthesis > 5-aminolevulinic acid formation > glutamate-1-semialdehyde-2,1-aminomutase (1)
